Lipoate biosynthesis in Eikenella corrodens KCOM 3110

Genome GCF_003990355.1 (Betaproteobacteria); 2 of 3 orthologous groups present.

- LipA, Lipoate synthase (COG0320; EC 2.8.1.8): ELB75_RS09160 (WP_126983654.1, 329 aa)
  [[Fe-S] cluster scaffold protein carrying a second [4Fe-4S](2+) cluster] + N(6)-octanoyl-L-lysyl-[protein] + 2 oxidized [2Fe-2S]-[ferredoxin] + 2 S-adenosyl-L-methionine + 4 H(+) = [[Fe-S] cluster scaffold protein] + N(6)-[(R)-dihydrolipoyl]-L-lysyl-[protein] + 4 Fe(3+) + 2 hydrogen sulfide + 2 5'-deoxyadenosine + 2 L-methionine + 2 reduced [2Fe-2S]-[ferredoxin]
- LipB, Lipoate-protein ligase B (COG0321; EC 2.3.1.181): ELB75_RS09155 (WP_126984275.1, 207 aa)
  octanoyl-[ACP] + L-lysyl-[protein] = N(6)-octanoyl-L-lysyl-[protein] + holo-[ACP] + H(+)
Not found in this genome: LplA (COG0095)
